RNA processing > mRNA silencing > miRNA/siRNA methyltransferase (HEN1)
Ceratophyllum demersum, MapMan bin assignment (PLAZA 5.0)

Identifier: 16.9.3
Parent bin: RNA processing > mRNA silencing

Genes assigned to this bin (2):
- CDE02G0763
- CDE02G4682
